(R)-pantothenate biosynthesis in Cellulomonas xylanilytica

Class: Cofactor biosynthesis. Proteins placed by automatic annotation (unreviewed entries).

Sub-pathway: (R)-pantoate from 3-methyl-2-oxobutanoate
Step 1 of 2: 3-methyl-2-oxobutanoate hydroxymethyltransferase (EC 2.1.2.11). Genes: panB (CXY01_01680, A0A510UYA4)
  (6R)-5,10-methylene-5,6,7,8-tetrahydrofolate + 3-methyl-2-oxobutanoate + H2O = 2-dehydropantoate + (6S)-5,6,7,8-tetrahydrofolate [RHEA:11824]

Sub-pathway: beta-alanine from L-aspartate
Step 1 of 1: aspartate 1-decarboxylase (EC 4.1.1.11). Genes: panD (CXY01_30540, A0A510V6N3)
  L-aspartate + H(+) = beta-alanine + CO2 [RHEA:19497]

Sub-pathway: (R)-pantothenate from (R)-pantoate and beta-alanine
Step 1 of 1: pantoate--beta-alanine ligase (AMP-forming) (EC 6.3.2.1). Genes: panC (CXY01_30530, A0A510V6N5)
  (R)-pantoate + beta-alanine + ATP = (R)-pantothenate + AMP + diphosphate + H(+) [RHEA:10912]
